Organism: Rhodoferax ferrireducens T118 DSM 15236, genome GCF_000013605.1 (Betaproteobacteria); 1 of 4 orthologous groups of one pathway present.

- TamB, Autotransporter translocation and assembly protein TamB (COG2911): RFER_RS08055 (WP_011463893.1, 1292 aa)
Not found in this genome: FhaC (COG2831), Hia (COG5295), EstA (COG5571)

Pathway or system: Type V secretion system.
